L-methionine biosynthesis via de novo pathway in Bacillus spizizenii TU-B-10

Class: Amino-acid biosynthesis. Proteins placed by automatic annotation (unreviewed entries).

Sub-pathway: L-homoserine from L-aspartate
Step 1 of 3: aspartate kinase (EC 2.7.2.4). Genes: yclM (GYO_0595, G4NQY7), GYO_2032 (G4NVA5), lysC (GYO_3093, G4NYR8)
  L-aspartate + ATP = 4-phospho-L-aspartate + ADP [RHEA:23776]
Step 2 of 3: aspartate-semialdehyde dehydrogenase (EC 1.2.1.11). Genes: asd (GYO_2031, G4NVA4)
  L-aspartate 4-semialdehyde + phosphate + NADP(+) = 4-phospho-L-aspartate + NADPH + H(+) [RHEA:24284]
Step 3 of 3: homoserine dehydrogenase (EC 1.1.1.3). Genes: hom (GYO_3519, G4P0B7)
  L-homoserine + NADP(+) = L-aspartate 4-semialdehyde + NADPH + H(+) [RHEA:15761]

Sub-pathway: L-methionine from L-homocysteine (MetE route)
Step 1 of 1: 5-methyltetrahydropteroyltriglutamate--homocysteine S-methyltransferase (EC 2.1.1.14). Genes: metE (GYO_1639, G4NV47)
  5-methyltetrahydropteroyltri-L-glutamate + L-homocysteine = tetrahydropteroyltri-L-glutamate + L-methionine [RHEA:21196]

Sub-pathway: O-acetyl-L-homoserine from L-homoserine
Step 1 of 1: homoserine O-acetyltransferase (EC 2.3.1.31). Genes: metAA (GYO_2414, G4NSH3)
  L-homoserine + acetyl-CoA = O-acetyl-L-homoserine + CoA [RHEA:13701]
